L-tyrosine biosynthesis in Listeria grandensis FSL F6-0971

Class: Amino-acid biosynthesis. Proteins placed by automatic annotation (unreviewed entries).

Sub-pathway: (4-hydroxyphenyl)pyruvate from prephenate (NAD(+) route)
Step 1 of 1: prephenate dehydrogenase (EC 1.3.1.12). Genes: PGRAN_01330 (W7BN82)
  prephenate + NAD(+) = 3-(4-hydroxyphenyl)pyruvate + CO2 + NADH [RHEA:13869]
